MapMan bin: Nucleotide metabolism > purines > phosphotransfers > adenylate kinase
Species: Chenopodium quinoa
Database: MapMan bin assignment (MapMan store resource 546)
Identifier: 6.1.4.1
Parent bin: Nucleotide metabolism > purines > phosphotransfers

Genes assigned to this bin (11):
aur62036010-ra aur62043763-ra aur62011265-ra aur62040517-ra aur62029641-ra aur62041441-ra aur62041780-ra aur62004586-ra aur62023533-ra aur62025914-ra aur62041614-ra
